# Protein biosynthesis > mRNA quality control > NMD Nonsense-Mediated Decay > effector protein (SMG7)

Organism: Eucalyptus grandis
Source: MapMan bin assignment (PLAZA 5.0)

Genes assigned to this bin (2):
- Eucgr.C04149
- LOC104438483 (protein SMG7)

Identifier: 17.3.2.6
Parent bin: Protein biosynthesis > mRNA quality control > NMD Nonsense-Mediated Decay
